A KEGG organism pathway
Organism: Alteromonas sp. Mac2 (Prokaryotes > Bacteria > other Gammaproteobacteria > Alteromonas)
Derived from the reference map by orthology, which does not show that the pathway is active here.

Reactions:
  Trinitrotoluene => 4-Hydroxylamino-2,6-dinitrotoluene. Trinitrotoluene + 2 NADPH + 2 H+ <=> 4-Hydroxylamino-2,6-dinitrotoluene + 2 NADP+ + H2O (R08014, EC 1.-.-.-). Catalysed by N-ethylmaleimide reductase: AV940_15690.
  Trinitrotoluene => 4-Hydroxylamino-2,6-dinitrotoluene. Trinitrotoluene + 2 NADH + 2 H+ <=> 4-Hydroxylamino-2,6-dinitrotoluene + 2 NAD+ + H2O (R08017, EC 1.-.-.-). Catalysed by N-ethylmaleimide reductase: AV940_15690.
  Trinitrotoluene => 2-Hydroxylamino-4,6-dinitrotoluene. Trinitrotoluene + 2 NADH + 2 H+ <=> 2-Hydroxylamino-4,6-dinitrotoluene + 2 NAD+ + H2O (R08042, EC 1.-.-.-). Catalysed by N-ethylmaleimide reductase: AV940_15690.

The pathway described above: Nitrotoluene degradation - Alteromonas sp. Mac2
KEGG pathway alz00633
Class: Metabolism > Xenobiotics biodegradation and metabolism
